A KEGG organism pathway
Organism: Nitratidesulfovibrio vulgaris Miyazaki F (Prokaryotes > Bacteria > Thermodesulfobacteriota > Nitratidesulfovibrio)
Projected from a reference pathway through KEGG orthologs, so not all of it need apply to this organism.

[Interactions and regulation (reference wiring, genes placed by orthology)]
- DvMF_2659 [iscS] activates DvMF_1953 [moeB].
- DvMF_0801 [thiS]/DvMF_2331 [thiS] activates DvMF_0798 [thiF].

[Genes]
- DvMF_2659: cysteine desulfurase NifS [K04487; EC 2.8.1.7]
- DvMF_2839: tRNA (5-methylaminomethyl-2-thiouridylate)-methyltransferase [K00566; EC 2.8.1.13]
- DvMF_1230: molybdenum cofactor biosynthesis protein A [K03639; EC 4.1.99.22]
- DvMF_1953: UBA/THIF-type NAD/FAD binding protein [K21029; EC 2.7.7.80]
- DvMF_2301: molybdenum cofactor biosynthesis protein C [K03637; EC 4.6.1.17]
- DvMF_1339: molybdenum cofactor synthesis domain protein [K03831; EC 2.7.7.75]
- DvMF_0801: thiamine biosynthesis protein ThiS [K03154]
- DvMF_2331: hypothetical protein [K03154]
- DvMF_0798: thiamine biosynthesis protein ThiF [K03148; EC 2.7.7.73]

Name of this pathway: Sulfur relay system - Nitratidesulfovibrio vulgaris Miyazaki F
KEGG pathway dvm04122
Class: Genetic Information Processing > Folding, sorting and degradation

Ubiquitin and ubiquitin-like proteins (Ubls) are signalling messengers that control many cellular functions, such as cell proliferation, apoptosis, and DNA repair. It is suggested that Ub-protein modification evolved from prokaryotic sulfurtransfer systems. Molybdenum cofactor (Moco) and thiamin are sulfur-containing cofactors whose biosynthesis includes a key sulfur transfer step that uses unique sulfur carrier proteins, MoaD and ThiS. Ubiquitin, MoaD, and ThiS are all structurally related proteins whose C-termini are activated through adenylation by homologous E1-like enzymes. s2T biosynthesis may share similar chemistry with Moco and thiamin synthesis. In Saccharomyces cerevisiae, Urm1 and Uba4 function as part of a ubl protein conjugation system, though they have sequence homology to bacterial sulfur-transfer enzymes and the ability to function in sulfur transfer.
